L-proline biosynthesis in Salinimonas sediminis

Class: Amino-acid biosynthesis. Proteins placed by automatic annotation (unreviewed entries).

Sub-pathway: L-glutamate 5-semialdehyde from L-glutamate
Step 1 of 2: glutamate 5-kinase (EC 2.7.2.11). Genes: proB (D0Y50_00270, A0A346NHC9), proB (D0Y50_08780, A0A346NLP5)
  L-glutamate + ATP = L-glutamyl 5-phosphate + ADP [RHEA:14877]
Step 2 of 2: glutamate-5-semialdehyde dehydrogenase (EC 1.2.1.41). Genes: proA (D0Y50_08785, A0A346NLP6)
  L-glutamate 5-semialdehyde + phosphate + NADP(+) = L-glutamyl 5-phosphate + NADPH + H(+) [RHEA:19541]

Sub-pathway: L-proline from L-glutamate 5-semialdehyde
Step 1 of 1: pyrroline-5-carboxylate reductase (EC 1.5.1.2). Genes: proC (D0Y50_14855, A0A346NPR5)
  L-proline + NADP(+) = (S)-1-pyrroline-5-carboxylate + NADPH + 2 H(+) [RHEA:14109]
  L-proline + NAD(+) = (S)-1-pyrroline-5-carboxylate + NADH + 2 H(+) [RHEA:14105]
